7,8-dihydroneopterin triphosphate biosynthesis in Planococcus salinus

Class: Cofactor biosynthesis. Proteins placed by automatic annotation (unreviewed entries).

Sub-pathway: 7,8-dihydroneopterin triphosphate from GTP
Step 1 of 1: GTP cyclohydrolase I (EC 3.5.4.16). Genes: folE (EEX84_03535, A0A3M8PAN1)
  GTP + H2O = 7,8-dihydroneopterin 3'-triphosphate + formate + H(+) [RHEA:17473]
